Pathway: Arginine biosynthesis - Lysobacter yananisis
KEGG pathway lya00220
Organism: Lysobacter yananisis (Prokaryotes > Bacteria > other Gammaproteobacteria > Lysobacter)
Genes are placed on KEGG's reference pathway by orthology. The organism may not use every step.
Class: Metabolism > Amino acid metabolism

Arginine biosynthesis, glutamate => acetylcitrulline => arginine (module M00845, complete in this genome)
1. L-Glutamate => N-Acetyl-L-glutamate. Acetyl-CoA + L-Glutamate <=> CoA + N-Acetyl-L-glutamate (R00259, EC 2.3.1.1). Catalysed by bifunctional N-acetylglutamate synthase/kinase: RDV84_22880.
2. N-Acetyl-L-glutamate => N-Acetyl-L-glutamate 5-phosphate. ATP + N-Acetyl-L-glutamate <=> ADP + N-Acetyl-L-glutamate 5-phosphate (R02649, EC 2.7.2.8). Catalysed by bifunctional N-acetylglutamate synthase/kinase: RDV84_22880.
3. N-Acetyl-L-glutamate 5-phosphate => N-Acetyl-L-glutamate 5-semialdehyde. N-Acetyl-L-glutamate 5-semialdehyde + Orthophosphate + NADP+ <=> N-Acetyl-L-glutamate 5-phosphate + NADPH + H+ (R03443, EC 1.2.1.38). Catalysed by N-acetyl-gamma-glutamyl-phosphate reductase: argC (RDV84_22870).
4. N-Acetyl-L-glutamate 5-semialdehyde => N-Acetylornithine. N-Acetylornithine + 2-Oxoglutarate <=> N-Acetyl-L-glutamate 5-semialdehyde + L-Glutamate (R02283, EC 2.6.1.11). Catalysed by acetylornithine/N-succinyldiaminopimelate aminotransferase: RDV84_02220.
5. N-Acetylornithine + Carbamoyl phosphate => N-Acetyl-L-citrulline. Carbamoyl phosphate + N-Acetylornithine <=> Orthophosphate + N-Acetyl-L-citrulline (R07245, EC 2.1.3.9). Catalysed by N-acetylornithine carbamoyltransferase: RDV84_22895.
6. N-Acetyl-L-citrulline => L-Citrulline. N-Acetyl-L-citrulline + H2O <=> Acetate + L-Citrulline (R09107, EC 3.5.1.16). Catalysed by acetylornithine deacetylase: RDV84_22885.
7. L-Citrulline + L-Aspartate => N-(L-Arginino)succinate. ATP + L-Citrulline + L-Aspartate <=> AMP + Diphosphate + N-(L-Arginino)succinate (R01954, EC 6.3.4.5). Catalysed by argininosuccinate synthase: RDV84_22890.
8. N-(L-Arginino)succinate => L-Arginine + Fumarate. N-(L-Arginino)succinate <=> Fumarate + L-Arginine (R01086, EC 4.3.2.1). Catalysed by argininosuccinate lyase: argH (RDV84_22860).

Ornithine-ammonia cycle (module M00978, partly present)
1. Ammonia => L-Glutamine. ATP + L-Glutamate + Ammonia <=> ADP + Orthophosphate + L-Glutamine (R00253, EC 6.3.1.2). Catalysed by glutamine synthetase: glnA (RDV84_07760).
2. L-Glutamine => Carbamoyl phosphate. 2 ATP + L-Glutamine + HCO3- + H2O <=> 2 ADP + Orthophosphate + L-Glutamate + Carbamoyl phosphate (R00575, EC 6.3.5.5). Catalysed by carbamoyl-phosphate synthase large subunit: carB (RDV84_21010); carbamoyl-phosphate synthase small subunit: carA (RDV84_21020).
3. Carbamoyl phosphate => L-Citrulline. Reaction R01398. No gene is listed for this step.
4. L-Citrulline => N-(L-Arginino)succinate. Reaction R01954 (RDV84_22890), as in step 7 of module M00845.
5. N-(L-Arginino)succinate => L-Arginine. Reaction R01086 (argH), as in step 8 of module M00845.
6. L-Arginine => CO2 + Ammonia. Reaction R13308. No gene is listed for this step.

Further reactions
* N-Acetylornithine => L-Ornithine. N-Acetylornithine + H2O <=> Acetate + L-Ornithine (R00669, EC 3.5.1.16). Catalysed by acetylornithine deacetylase: RDV84_22885.
* L-Arginine => L-Ornithine + Urea. L-Arginine + H2O <=> L-Ornithine + Urea (R00551, EC 3.5.3.1). Catalysed by arginase: rocF (RDV84_11425), rocF (RDV84_16520).
* L-Glutamate <=> Ammonia. L-Glutamate + NAD+ + H2O <=> 2-Oxoglutarate + Ammonia + NADH + H+ (R00243, EC 1.4.1.2). Catalysed by glutamate dehydrogenase: RDV84_18915.
* L-Glutamine => Ammonia. L-Glutamine + H2O <=> L-Glutamate + Ammonia (R00256, EC 6.3.5.5). Catalysed by carbamoyl-phosphate synthase large subunit: carB; carbamoyl-phosphate synthase small subunit: carA.
* 2-Oxoglutarate => L-Glutamate. L-Alanine + 2-Oxoglutarate <=> Pyruvate + L-Glutamate (R00258, EC 2.6.1.2). Catalysed by alanine-synthesizing transaminase: RDV84_09330.
* 2-Oxoglutarate => L-Glutamate. L-Aspartate + 2-Oxoglutarate <=> Oxaloacetate + L-Glutamate (R00355, EC 2.6.1.1). Catalysed by aspartate aminotransferase: RDV84_14190.

Compounds on the reference map, across all species
CO2; Ammonia; L-Glutamate; 2-Oxoglutarate; L-Aspartate; L-Arginine; L-Glutamine; L-Ornithine; Urea; Fumarate; Carbamoyl phosphate; L-Citrulline; N-Acetylornithine; N-Acetyl-L-glutamate; Urea-1-carboxylate; N-Acetyl-L-glutamate 5-semialdehyde; N-(L-Arginino)succinate; N-Acetyl-L-glutamate 5-phosphate; N-Acetyl-L-citrulline; LysW-L-glutamate; LysW-L-glutamyl 5-phosphate; LysW-L-glutamate 5-semialdehyde; LysW-L-ornithine

Modules complete in this genome
* Ornithine biosynthesis, glutamate => ornithine (M00028)
* Arginine biosynthesis, glutamate => acetylcitrulline => arginine (M00845)

Related pathways
* Citrate cycle (TCA cycle); Pyrimidine metabolism; Alanine, aspartate and glutamate metabolism; Arginine and proline metabolism; D-Amino acid metabolism; Nitrogen metabolism
